Glycolysis / Gluconeogenesis in Halobacillus ihumii
Subsystem of 2686092.3 (emmamglass/ProbioticsAndWomensHealth), a genome-scale metabolic model of Halobacillus ihumii. It holds 32 reactions and 79 genes.
The model file names no subsystems; reactions are grouped by the subsystem or pathway that their identifiers have in BiGG, VMH, KEGG or MetaCyc, so a group may be only a fragment of its pathway.
Identifiers like hmn:HM131_03490 are KEGG genes, often of other species, which seem to stand in for this genome's matching genes.

- Protein N-pros-phosphohistidine + ALPHA-D-GLUCOSE ⇌ Protein histidine + 6-O-phosphonato-alpha-D-glucopyranose in the cytosol. Protein-N(pai)-phosphohistidine:sugar N(pai)-phosphotransferase (EC 2.7.1.69), encoded by hmn:HM131_03490 or hmn:HM131_03230 or hmn:HM131_16135 or shv:AAT16_07645.
- Salicin + Protein N-pros-phosphohistidine ⇌ Salicin-6P + Protein histidine in the cytosol. Protein-N(pai)-phosphohistidine:sugar N(pai)-phosphotransferase (EC 2.7.1.69), encoded by hmn:HM131_03490 or hmn:HM131_03230 or shv:AAT16_07645.
- Salicin-6P + H2O ⇌ Saligenin + beta-D-Glucose 6-phosphate in the cytosol. Salicin 6-phosphate glucohydrolase (EC 3.2.1.86), encoded by aqt:FN924_17595 or aqt:FN924_17600.
- beta-D-Glucose + ATP ⇌ beta-D-Glucose 6-phosphate + ADP + H+ in the cytosol. Glucokinase (EC 2.7.1.1, 2.7.1.2), encoded by upi:EJG51_007175 or hli:HLI_19250 or miu:ABE85_02535 or hht:F506_07180 or lim:L103DPR2_00083 or vne:CFK40_04740 or vne:CFK40_14525 or tki:TKV_c10940 or psyo:PB01_10045 or pkt:AT984_10380.
- D-glucose-6-phosphate ⇌ beta-D-Glucose 6-phosphate in the cytosol. Glucose-6-Phosphate Isomerase (EC 5.1.3.15, 5.3.1.9), encoded by hli:HLI_17430 or eri:EEI45_01100 or bbe:BBR47_08920.
- beta-D-Glucose 6-phosphate ⇌ D-fructose-6-phosphate in the cytosol. Glucose-6-Phosphate Isomerase (EC 5.3.1.9), encoded by hli:HLI_17430 or eri:EEI45_01100 or bbe:BBR47_08920.
- Arbutin-6P + H2O ⇌ Quinol + beta-D-Glucose 6-phosphate in the cytosol. Arbutin 6-phosphate glucohydrolase (EC 3.2.1.86), encoded by aqt:FN924_17595 or aqt:FN924_17600.
- Ursin + Protein N-pros-phosphohistidine ⇌ Arbutin-6P + Protein histidine in the cytosol. Protein-N(pai)-phosphohistidine:sugar N(pai)-phosphotransferase (EC 2.7.1.69), encoded by hmn:HM131_03490 or hmn:HM131_03230 or shv:AAT16_07645.
- ATP + ALPHA-D-GLUCOSE ⇌ ADP + H+ + 6-O-phosphonato-alpha-D-glucopyranose in the cytosol. ATP:alpha-D-glucose 6-phosphotransferase (EC 2.7.1.1, 2.7.1.2), encoded by upi:EJG51_007175 or hli:HLI_19250 or miu:ABE85_02535 or hht:F506_07180 or lim:L103DPR2_00083 or vne:CFK40_04740 or vne:CFK40_14525 or tki:TKV_c10940 or psyo:PB01_10045 or pkt:AT984_10380.
- 6-O-phosphonato-alpha-D-glucopyranose ⇌ 6-O-phosphonato-beta-D-fructofuranose in the cytosol. RXN-6182 (EC 5.3.1.9), encoded by hli:HLI_17430 or eri:EEI45_01100 or bbe:BBR47_08920.
- 1,6-di-O-phosphonato-beta-D-fructofuranose + H2O ⇌ Phosphate + 6-O-phosphonato-beta-D-fructofuranose in the cytosol. D-fructose 1,6-diphosphatase (EC 3.1.3.11), encoded by vil:CFK37_18055 or hmn:HM131_04035 or hhd:HBHAL_3915.
- ATP + 6-O-phosphonato-beta-D-fructofuranose ⇌ ADP + H+ + 1,6-di-O-phosphonato-beta-D-fructofuranose in the cytosol. 6-phosphofructokinase (EC 2.7.1.11), encoded by hhd:HBHAL_3763.
- 1,6-di-O-phosphonato-beta-D-fructofuranose ⇌ Glycerone-phosphate + Glyceraldehyde3-phosphate in the cytosol. 1,6-Diphosphofructose aldolase (EC 4.1.2.13), encoded by hmn:HM131_04020 or lacy:A4V08_25745 or hli:HLI_03495.
- Glyceraldehyde3-phosphate ⇌ Glycerone-phosphate in the cytosol. Triosephosphate Isomerase (EC 5.3.1.1), encoded by hli:HLI_16915.
- NAD + Phosphate + Glyceraldehyde3-phosphate ⇌ 1,3-Bisphospho-D-glycerate + NADH + H+ in the cytosol. 3-phosphoglyceraldehyde dehydrogenase (EC 1.2.1.12, 1.2.1.59), encoded by hmn:HM131_08255 or hmn:HM131_06910.
- ATP + 3-Phosphoglycerate ⇌ ADP + 1,3-Bisphospho-D-glycerate in the cytosol. 3-PGK (EC 2.7.2.3), encoded by hmn:HM131_06915 or dsd:GD606_04755.
- H2O + NADP + Glyceraldehyde3-phosphate ⇌ NADPH + 2 H+ + 3-Phosphoglycerate in the cytosol. D-glyceraldehyde 3-phosphate:NADP+ oxidoreductase (EC 1.2.1.9), encoded by gtn:GTNG_2267 or hmn:HM131_18990 or aqt:FN924_17750.
- 3-Phosphoglycerate ⇌ 2-Phospho-D-glycerate in the cytosol. 2-Phospho-D-glycerate 2,3-phosphomutase (EC 5.4.2.1, 5.4.2.11, 5.4.2.12), encoded by bhk:B4U37_10775 or hmn:HM131_06925 or hmn:HM131_10945.
- 2-Phospho-D-glycerate ⇌ H2O + Phosphoenolpyruvate in the cytosol. 14-3-2-protein (EC 4.2.1.11), encoded by hhd:HBHAL_4001.
- ATP + Oxaloacetate ⇌ ADP + CO2 + Phosphoenolpyruvate in the cytosol. ATP:oxaloacetate carboxy-lyase (transphosphorylating) (EC 4.1.1.49), encoded by hhd:HBHAL_3855.
- ADP + Phosphoenolpyruvate + H+ ⇌ ATP + Pyruvate in the cytosol. ATP:pyruvate 2-O-phosphotransferase (EC 2.7.1.40), encoded by hmn:HM131_08180.
- Pyruvate + TPP + H+ → CO2 + 2-Hydroxyethyl-ThPP in the cytosol. pyruvate dehydrogenase E1 component alpha subunit (EC 1.2.4.1, 2.2.1.6, 4.1.1.1), encoded by hli:HLI_04620 or hli:HLI_08090 or hhd:HBHAL_2371 or hmn:HM131_18435 or hmn:HM131_12615 or hmn:HM131_20220 or hli:HLI_02575 or hli:HLI_04615.
- Lipoamide + 2-Hydroxyethyl-ThPP ⇌ TPP + S-Acetyldihydrolipoamide in the cytosol. 2-(alpha-Hydroxyethyl)thiamine diphosphate:lipoamide (EC 1.2.4.1), encoded by hhd:HBHAL_2371 or hmn:HM131_18435 or hmn:HM131_12615 or hli:HLI_02575.
- Dihydrolipoamide + Acetyl-CoA ⇌ CoA + S-Acetyldihydrolipoamide in the cytosol. DIHYDLIPACETRANS-RXN (EC 2.3.1.12), encoded by dca:Desca_0775 or hhd:HBHAL_2810.
- Oxaloacetate + GTP ⇌ CO2 + GDP + Phosphoenolpyruvate in the cytosol. Gtp:Oxaloacetate Carboxy-Lyase (Adding Gtp;Phosphoenolpyruvate-Forming) (EC 4.1.1.32), encoded by tbz:BK011_03200.
- Ethanol + NAD ⇌ NADH + H+ + Acetaldehyde in the cytosol. ALCOHOL-DEHYDROG-RXN (EC 1.1.1.1, 1.1.1.71), encoded by bbr:BB0342 or efd:EFD32_0104 or pbb:AKN87_00850 or cben:EG339_11295 or bmd:BMD_3612 or bmyc:DJ92_1658 or hli:HLI_07325 or btk:BT9727_3273 or bco:Bcell_3340.
- H2O + NAD + Acetaldehyde ⇌ NADH + Acetate + 2 H+ in the cytosol. Aldehyde Dehydrogenase, Putative (Aldh) (EC 1.2.1.3, 1.2.1.5), encoded by beo:BEH_14660 or sld:T261_0279 or vne:CFK40_17260 or bmur:ABE28_002625 or hhd:HBHAL_1329 or lao:AOX59_13580 or bha:BH0203.
- ATP + CoA + Acetate → PPi + AMP + Acetyl-CoA + H+ in the cytosol. Acetyl-Coa Synthetase (EC 6.2.1.1), encoded by hmn:HM131_11145 or hmn:HM131_16615 or hhd:HBHAL_1028 or far:ABE41_004575.
- H2O + NADP + Acetaldehyde ⇌ NADPH + Acetate + 2 H+ in the cytosol. Aldehyde Dehydrogenase, Putative / Antiquitin, Putative (EC 1.2.1.3, 1.2.1.4, 1.2.1.5), encoded by hhd:HBHAL_4849.
- NAD + Dihydrolipoamide-E ⇌ Enzyme N6-(lipoyl)lysine + NADH + H+ in the cytosol. Enzyme N6-(Dihydrolipoyl)Lysine:Nad+ Oxidoreductase; Dihydrolipoyl Dehydrogenase (EC 1.8.1.4), encoded by fpla:A4U99_13640 or hhd:HBHAL_2811 or anm:GFC28_432 or pbt:ING2E5B_1727 or hmn:HM131_09835.
- Glucose-1-phosphate ⇌ D-glucose-6-phosphate in the cytosol. Phosphoglucomutase (EC 5.4.2.2, 5.4.2.5), encoded by salx:SALLE_v1c03860 or hli:HLI_14945.
- Oxaloacetate + ITP → CO2 + Phosphoenolpyruvate + IDP in the cytosol. Itp:Oxaloacetate Carboxy-Lyase (Adding Itp; Phosphoenolpyruvate-Forming) (EC 4.1.1.32), encoded by tbz:BK011_03200.

Genes: hmn:HM131_03490, hmn:HM131_03230, hmn:HM131_16135, shv:AAT16_07645, upi:EJG51_007175, hli:HLI_19250, miu:ABE85_02535, hht:F506_07180, lim:L103DPR2_00083, vne:CFK40_04740, vne:CFK40_14525, tki:TKV_c10940, psyo:PB01_10045, pkt:AT984_10380, beo:BEH_14660, sld:T261_0279, vne:CFK40_17260, bmur:ABE28_002625, hhd:HBHAL_1329, lao:AOX59_13580, bha:BH0203, hli:HLI_04620, hli:HLI_08090, hhd:HBHAL_2371, hmn:HM131_18435, hmn:HM131_12615, hmn:HM131_20220, hli:HLI_02575, hli:HLI_04615, hmn:HM131_11145, hmn:HM131_16615, hhd:HBHAL_1028, far:ABE41_004575, bbr:BB0342, efd:EFD32_0104, pbb:AKN87_00850, cben:EG339_11295, bmd:BMD_3612, bmyc:DJ92_1658, hli:HLI_07325, btk:BT9727_3273, bco:Bcell_3340, hhd:HBHAL_3855, hmn:HM131_08255, hmn:HM131_06910, vil:CFK37_18055, hmn:HM131_04035, hhd:HBHAL_3915, hmn:HM131_04020, lacy:A4V08_25745, hli:HLI_03495, bhk:B4U37_10775, hmn:HM131_06925, hmn:HM131_10945, gtn:GTNG_2267, hmn:HM131_18990, aqt:FN924_17750, dca:Desca_0775, hhd:HBHAL_2810, hmn:HM131_06915, dsd:GD606_04755, hli:HLI_17430, eri:EEI45_01100, bbe:BBR47_08920, hmn:HM131_08180, fpla:A4U99_13640, hhd:HBHAL_2811, anm:GFC28_432, pbt:ING2E5B_1727, hmn:HM131_09835, aqt:FN924_17595, aqt:FN924_17600, salx:SALLE_v1c03860, hli:HLI_14945, hhd:HBHAL_4001, hhd:HBHAL_4849, hhd:HBHAL_3763, hli:HLI_16915, tbz:BK011_03200